N-glycan metabolism in Homo sapiens
Subsystem of HepG2 (ecModels, cell_lines), a genome-scale metabolic model of Homo sapiens. It holds 68 reactions and 64 genes.

1. (2E, 6E)-Farnesyl Diphosphate Synthase, EC 2.5.1.10
   PPi + trans,trans,cis-geranyl-geranyl-pp <-> dimethylallyl-PP + farnesyl-PP  (cytosol)
   Genes: GGPS1 or FDPS

2. HMR_7254, EC 2.5.1.87
   isopentenyl-pPP + 17.6 trans,trans,cis-geranyl-geranyl-pp -> 0.1 dehydrodolichol-diphosphate + 17.6 PPi  (cytosol)
   Genes: DHDDS

3. HMR 7255
   dehydrodolichol-diphosphate -> dolichyl-diphosphate  (cytosol)

4. Dolichyl-Diphosphate Phosphohydrolase, EC 3.6.1.43
   dolichyl-diphosphate + H2O -> dolichyl-phosphate + Pi  (cytosol)
   Genes: DOLPP1

5. HMR_7264, EC 2.7.8.15
   dolichyl-phosphate + UDP-N-acetylglucosamine -> N-acetyl-D-glucosaminyldiphosphodolichol + UMP  (cytosol)
   Genes: DPAGT1

6. HMR_7265, EC 2.4.1.141
   N-acetyl-D-glucosaminyldiphosphodolichol + UDP-N-acetylglucosamine -> N,N-chitobiosyldiphosphodolichol + UDP  (cytosol)
   Genes: ALG13 or ALG14

7. HMR_7266, EC 2.4.1.142
   GDP-mannose + N,N-chitobiosyldiphosphodolichol -> beta-D-mannosyldiacetylchitobiosyldiphosphodolichol + GDP  (cytosol)
   Genes: ALG1

8. HMR_7267, EC 2.4.1.132
   beta-D-mannosyldiacetylchitobiosyldiphosphodolichol + GDP-mannose -> alpha-D-mannosyl-beta-D-mannosyl-diacetylchitobiosyldiphosphodolichol + GDP  (cytosol)
   Genes: ALG2

9. HMR_7268, EC 2.4.1.257
   alpha-D-mannosyl-beta-D-mannosyl-diacetylchitobiosyldiphosphodolichol + GDP-mannose -> G00005 + GDP  (cytosol)
   Genes: ALG2

10. HMR_7269, EC 2.4.1.131
   G00005 + GDP-mannose -> G10526 + GDP  (cytosol)
   Genes: ALG11

11. HMR_7270, EC 2.4.1.131
   G10526 + GDP-mannose -> G00006 + GDP  (cytosol)
   Genes: ALG11

12. HMR_7271, EC 2.4.1.83
   dolichyl-phosphate + GDP-mannose -> dolichyl-phosphate-D-mannose + GDP  (cytosol)
   Genes: DPM1 or DPM2 or DPM3

13. HMR_7263, EC 2.7.1.108
   CTP + dolichol -> CDP + dolichyl-phosphate  (cytosol)
   Genes: DOLK

14. HMR_7274, EC 2.4.1.258
   dolichyl-phosphate-D-mannose + G00006 -> dolichyl-phosphate + G10595  (endoplasmic reticulum)
   Genes: ALG3

15. HMR_7261, EC 2.4.1.256
   dolichyl-phosphate + H2O -> dolichol + Pi  (endoplasmic reticulum)
   Genes: ALG10

16. UDPglucose:Dolichyl-Phosphate Beta-D-Glucosyltransferase, EC 2.4.1.117
   dolichyl-phosphate + UDP-glucose -> dolichyl-D-glucosyl-phosphate + UDP  (endoplasmic reticulum)
   Genes: ALG5

17. HMR_7279, EC 2.4.1.267
   dolichyl-D-glucosyl-phosphate + G00007 -> dolichyl-phosphate + G10598  (endoplasmic reticulum)
   Genes: ALG6

18. HMR_7280, EC 2.4.1.265
   dolichyl-D-glucosyl-phosphate + G10598 -> dolichyl-phosphate + G10599  (endoplasmic reticulum)
   Genes: ALG8

19. HMR_7281, EC 2.4.1.256
   dolichyl-D-glucosyl-phosphate + G10599 -> (Glc)3 (GlcNAc)2 (Man)9 (PP-Dol)1 + dolichyl-phosphate  (endoplasmic reticulum)
   Genes: ALG10 or ALG10B

20. HMR_7285, EC 2.4.99.18
   (Glc)3 (GlcNAc)2 (Man)9 (PP-Dol)1 + [protein]-L-asparagine -> (alpha-D-Glucosyl)3-(alpha-D-mannosyl)8-beta-D-mannosyl-diacetylchitobiosyl-L-asparagine (protein) + dolichyl-diphosphate  (endoplasmic reticulum)
   Genes: TUSC3 or RPN2 or DAD1 or STT3A or STT3B or RPN1 or DDOST

21. HMR_7286, EC 3.2.1.106
   (alpha-D-Glucosyl)3-(alpha-D-mannosyl)8-beta-D-mannosyl-diacetylchitobiosyl-L-asparagine (protein) + H2O -> (alpha-D-Glucosyl)2-(alpha-D-mannosyl)8-beta-D-mannosyl-diacetylchitobiosyl-L-asparagine (protein) + glucose  (endoplasmic reticulum)
   Genes: MOGS

22. HMR_7287, EC 3.2.1.84
   (alpha-D-Glucosyl)2-(alpha-D-mannosyl)8-beta-D-mannosyl-diacetylchitobiosyl-L-asparagine (protein) + H2O -> (alpha-D-Glucosyl)-(alpha-D-mannosyl)8-beta-D-mannosyl-diacetylchitobiosyl-L-asparagine (protein) + glucose  (endoplasmic reticulum)
   Genes: GANAB

23. HMR_7288
   (alpha-D-Glucosyl)-(alpha-D-mannosyl)8-beta-D-mannosyl-diacetylchitobiosyl-L-asparagine (protein) + H2O -> glucosyl-(alpha-D-mannosyl)7-beta-D-mannosyl-diacetylchitobiosyl-L-asparagine, isoform C (protein) + mannose  (endoplasmic reticulum)

24. HMR_7291, EC 3.2.1.113
   glucosyl-(alpha-D-mannosyl)7-beta-D-mannosyl-diacetylchitobiosyl-L-asparagine, isoform C (protein) + H2O -> glucosyl-(alpha-D-mannosyl)6-beta-D-mannosyl-diacetylchitobiosyl-L-asparagine (protein) + mannose  (endoplasmic reticulum)
   Genes: MAN1A1 or MAN1B1 or MAN1A2

25. HMR_7289, EC 3.2.1.113
   (alpha-D-Glucosyl)-(alpha-D-mannosyl)8-beta-D-mannosyl-diacetylchitobiosyl-L-asparagine (protein) + H2O -> glucosyl-(alpha-D-mannosyl)7-beta-D-mannosyl-diacetylchitobiosyl-L-asparagine, isoform B (protein) + mannose  (endoplasmic reticulum)
   Genes: MAN1A1 or MAN1B1 or MAN1A2

26. HMR_7290
   (alpha-D-Glucosyl)-(alpha-D-mannosyl)8-beta-D-mannosyl-diacetylchitobiosyl-L-asparagine (protein) + H2O -> (alpha-D-mannosyl)8-beta-D-mannosyl-diacetylchitobiosyl-L-asparagine (protein) + glucose  (endoplasmic reticulum)

27. HMR_7293, EC 3.2.1.113
   (alpha-D-mannosyl)8-beta-D-mannosyl-diacetylchitobiosyl-L-asparagine (protein) + H2O -> (alpha-D-mannosyl)7-beta-D-mannosyl-diacetylchitobiosyl-L-asparagine, isoform B (protein) + mannose  (endoplasmic reticulum)
   Genes: MAN1A1 or MAN1B1 or MAN1A2

28. HMR_8691
   dolichyl-diphosphate + H2O -> dolichyl-phosphate + Pi  (endoplasmic reticulum)
   Genes: DOLPP1

29. HMR_7275, EC 2.4.1.259
   dolichyl-phosphate-D-mannose + G10595 -> dolichyl-phosphate + G10596  (endoplasmic reticulum)
   Genes: ALG9

30. HMR_7276, EC 2.4.1.260
   dolichyl-phosphate-D-mannose + G10596 -> dolichyl-phosphate + G10597  (endoplasmic reticulum)
   Genes: ALG12

31. HMR_7277, EC 2.4.1.261
   dolichyl-phosphate-D-mannose + G10597 -> dolichyl-phosphate + G00007  (endoplasmic reticulum)
   Genes: ALG9

32. HMR_7308, EC 3.2.1.113
   (alpha-D-mannosyl)8-beta-D-mannosyl-diacetylchitobiosyl-L-asparagine (protein) + H2O -> (alpha-D-mannosyl)7-beta-D-mannosyl-diacetylchitobiosyl-L-asparagine, isoform A (protein) + mannose  (Golgi apparatus)
   Genes: MAN1A1 or MAN1B1 or MAN1A2

33. HMR_7310, EC 3.2.1.113
   (alpha-D-mannosyl)7-beta-D-mannosyl-diacetylchitobiosyl-L-asparagine, isoform A (protein) + H2O -> (alpha-D-mannosyl)6-beta-D-mannosyl-diacetylchitobiosyl-L-asparagine (protein) (A) + mannose  (Golgi apparatus)
   Genes: MAN1A1 or MAN1B1 or MAN1A2

34. HMR_7315, EC 3.2.1.113
   (alpha-D-mannosyl)6-beta-D-mannosyl-diacetylchitobiosyl-L-asparagine (protein) (A) + H2O -> (alpha-D-mannosyl)5-beta-D-mannosyl-diacetylchitobiosyl-L-asparagine (protein) (C) + mannose  (Golgi apparatus)
   Genes: MAN1A1 or MAN1B1 or MAN1A2

35. HMR_7320, EC 3.2.1.113
   (alpha-D-mannosyl)5-beta-D-mannosyl-diacetylchitobiosyl-L-asparagine (protein) (C) + H2O -> (alpha-D-mannosyl)4-beta-D-mannosyl-diacetylchitobiosyl-L-asparagine (protein) + mannose  (Golgi apparatus)
   Genes: MAN1A1 or MAN1B1 or MAN1A2

36. HMR_7323, EC 2.4.1.101
   (alpha-D-mannosyl)4-beta-D-mannosyl-diacetylchitobiosyl-L-asparagine (protein) + UDP-N-acetylglucosamine -> nm4masn + UDP  (Golgi apparatus)
   Genes: MGAT1

37. HMR_7324, EC 3.2.1.114
   2 H2O + nm4masn -> 2 mannose + nm2masn  (Golgi apparatus)
   Genes: MAN2A1 or MAN2A2

38. HMR_7325, EC 2.4.1.143
   nm2masn + UDP-N-acetylglucosamine -> n2m2masn + UDP  (Golgi apparatus)
   Genes: MGAT2

39. HMR_7327, EC 2.4.1.145
   n2m2masn + UDP-N-acetylglucosamine -> G00020 + UDP  (Golgi apparatus)
   Genes: MGAT4A or MGAT4B

40. HMR 7328, EC 2.4.1.155
   G00020 + UDP-N-acetylglucosamine -> G00021 + UDP  (Golgi apparatus)
   Genes: MGAT5

41. HMR_7332, EC 2.4.1.68
   GDP-L-fucose + n2m2masn -> fn2m2masn + GDP  (Golgi apparatus)
   Genes: FUT8

42. HMR_7333, EC 2.4.1.38
   fn2m2masn + 2 UDP-galactose -> l2fn2m2masn + 2 UDP  (Golgi apparatus)
   Genes: B4GALT1 or B4GALT2 or B4GALT5 or B4GALT3

43. HMR_7334, EC 2.4.99.1
   2 CMP-N-acetylneuraminate + l2fn2m2masn -> 2 CMP + PA6  (Golgi apparatus)
   Genes: ST6GAL1

44. HMR_8693, EC 2.4.1.145
   n2m2masn + UDP-N-acetylglucosamine -> n3m2masn + UDP  (Golgi apparatus)
   Genes: MGAT4A or MGAT4B

45. HMR_8694, EC 2.4.1.155
   n3m2masn + UDP-N-acetylglucosamine -> n4m2masn + UDP  (Golgi apparatus)
   Genes: MGAT5

46. HMR_7313, EC 3.2.1.113
   (alpha-D-mannosyl)7-beta-D-mannosyl-diacetylchitobiosyl-L-asparagine, isoform A (protein) + H2O -> (alpha-D-mannosyl)6-beta-D-mannosyl-diacetylchitobiosyl-L-asparagine (protein) (C) + mannose  (Golgi apparatus)
   Genes: MAN1A1 or MAN1B1 or MAN1A2

47. HMR_7319, EC 3.2.1.113
   (alpha-D-mannosyl)6-beta-D-mannosyl-diacetylchitobiosyl-L-asparagine (protein) (C) + H2O -> (alpha-D-mannosyl)5-beta-D-mannosyl-diacetylchitobiosyl-L-asparagine (protein) (C) + mannose  (Golgi apparatus)
   Genes: MAN1A1 or MAN1B1 or MAN1A2

48. HMR_7309, EC 3.2.1.113
   (alpha-D-mannosyl)8-beta-D-mannosyl-diacetylchitobiosyl-L-asparagine (protein) + H2O -> (alpha-D-mannosyl)7-beta-D-mannosyl-diacetylchitobiosyl-L-asparagine, isoform C (protein) + mannose  (Golgi apparatus)
   Genes: MAN1A1 or MAN1B1 or MAN1A2

49. HMR_7314, EC 3.2.1.113
   (alpha-D-mannosyl)7-beta-D-mannosyl-diacetylchitobiosyl-L-asparagine, isoform C (protein) + H2O -> (alpha-D-mannosyl)6-beta-D-mannosyl-diacetylchitobiosyl-L-asparagine (protein) (C) + mannose  (Golgi apparatus)
   Genes: MAN1A1 or MAN1B1 or MAN1A2

50. HMR_7311, EC 3.2.1.113
   (alpha-D-mannosyl)7-beta-D-mannosyl-diacetylchitobiosyl-L-asparagine, isoform B (protein) + H2O -> (alpha-D-mannosyl)6-beta-D-mannosyl-diacetylchitobiosyl-L-asparagine (protein) (B1) + mannose  (Golgi apparatus)
   Genes: MAN1A1 or MAN1B1 or MAN1A2

51. HMR_7316, EC 3.2.1.113
   (alpha-D-mannosyl)6-beta-D-mannosyl-diacetylchitobiosyl-L-asparagine (protein) (B1) + H2O -> (alpha-D-mannosyl)5-beta-D-mannosyl-diacetylchitobiosyl-L-asparagine (protein) (B1) + mannose  (Golgi apparatus)
   Genes: MAN1A1 or MAN1B1 or MAN1A2

52. HMR_7321, EC 3.2.1.113
   (alpha-D-mannosyl)5-beta-D-mannosyl-diacetylchitobiosyl-L-asparagine (protein) (B1) + H2O -> (alpha-D-mannosyl)4-beta-D-mannosyl-diacetylchitobiosyl-L-asparagine (protein) + mannose  (Golgi apparatus)
   Genes: MAN1A1 or MAN1B1 or MAN1A2

53. HMR_7312, EC 3.2.1.113
   (alpha-D-mannosyl)7-beta-D-mannosyl-diacetylchitobiosyl-L-asparagine, isoform B (protein) + H2O -> (alpha-D-mannosyl)6-beta-D-mannosyl-diacetylchitobiosyl-L-asparagine (protein) (B2) + mannose  (Golgi apparatus)
   Genes: MAN1A1 or MAN1B1 or MAN1A2

54. HMR_7317, EC 3.2.1.113
   (alpha-D-mannosyl)6-beta-D-mannosyl-diacetylchitobiosyl-L-asparagine (protein) (B2) + H2O -> (alpha-D-mannosyl)5-beta-D-mannosyl-diacetylchitobiosyl-L-asparagine (protein) (B1) + mannose  (Golgi apparatus)
   Genes: MAN1A1 or MAN1B1 or MAN1A2

55. HMR_7318, EC 3.2.1.113
   (alpha-D-mannosyl)6-beta-D-mannosyl-diacetylchitobiosyl-L-asparagine (protein) (B2) + H2O -> (alpha-D-mannosyl)5-beta-D-mannosyl-diacetylchitobiosyl-L-asparagine (protein) (B2) + mannose  (Golgi apparatus)
   Genes: MAN1A1 or MAN1B1 or MAN1A2

56. HMR_7322, EC 3.2.1.113
   (alpha-D-mannosyl)5-beta-D-mannosyl-diacetylchitobiosyl-L-asparagine (protein) (B2) + H2O -> (alpha-D-mannosyl)4-beta-D-mannosyl-diacetylchitobiosyl-L-asparagine (protein) + mannose  (Golgi apparatus)
   Genes: MAN1A1 or MAN1B1 or MAN1A2

57. HMR_7580, EC 3.2.1.51
   H2O + PA6 -> 6-deoxy-L-galactose + de-Fuc form of PA6  (extracellular)
   Genes: FUCA2 or FUCA1

58. HMR_7582, EC 3.2.1.51
   H2O + PA6 -> 6-deoxy-L-galactose + de-Fuc form of PA6  (lysosome)
   Genes: FUCA2 or FUCA1

59. HMR_7574, EC 3.5.1.26
   de-Fuc form of PA6 + H2O -> [protein]-L-asparagine + de-Fuc form of PA6 (wo peptide linkage)  (lysosome)
   Genes: AGA

60. HMR_7575, EC 3.2.1.96
   de-Fuc form of PA6 (wo peptide linkage) + H2O -> de-Fuc, GlcNAc removed PA6 (wo peptide linkage) + N-acetylglucosamine  (lysosome)
   Genes: ENGASE

61. HMR_7576, EC 3.4.16.5, 3.2.1.18, 3.2.1.23
   de-Fuc, GlcNAc removed PA6 (wo peptide linkage) + 2 H2O -> l2n2m2mn + 2 N-acetylneuraminate  (lysosome)
   Genes: CTSA or NEU3 or GLB1 or NEU4 or NEU1

62. HMR_7577, EC 3.1.6.4, 3.2.1.18, 3.2.1.23, 3.4.16.5
   2 H2O + l2n2m2mn -> 2 galactose + n2m2mn  (lysosome)
   Genes: CTSA or GALNS or GLB1 or NEU1

63. HMR_7578, EC 3.2.1.52
   2 H2O + n2m2mn -> (alpha-D-mannosyl)2-beta-D-mannosyl-N-acetylglucosamine + 2 N-acetylglucosamine  (lysosome)
   Genes: HEXB or HEXD or HEXA

64. HMR_7428, EC 3.2.1.24
   (alpha-D-mannosyl)2-beta-D-mannosyl-N-acetylglucosamine + 2 H2O -> beta-1,4-mannose-N-acetylglucosamine + 2 mannose  (lysosome)
   Genes: MAN2B2 or MAN2B1 or MAN2C1

65. HMR_7429, EC 3.2.1.25
   beta-1,4-mannose-N-acetylglucosamine + H2O -> mannose + N-acetylglucosamine  (lysosome)
   Genes: MANBA

66. HMR_7585, EC 3.5.1.26
   H2O + n2m2nmasn -> [protein]-L-asparagine + n2m2nm  (lysosome)
   Genes: AGA

67. HMR_7586
   H2O + n2m2nm -> n2m2nmn + N-acetylglucosamine  (lysosome)
   Genes: ENGASE

68. HMR_7587, EC 3.2.1.52
   3 H2O + n2m2nmn -> (alpha-D-mannosyl)2-beta-D-mannosyl-N-acetylglucosamine + 3 N-acetylglucosamine  (lysosome)
   Genes: HEXB or HEXD or HEXA